# RNA processing > pre-mRNA splicing > U6-associated LSm accessory ribonucleoprotein complex > component LSm2

Organism: Selaginella moellendorffii
Source: MapMan bin assignment (PLAZA 5.0)

Genes assigned to this bin (1):
- SMO146G0171

Identifier: 16.2.3.2
Parent bin: RNA processing > pre-mRNA splicing > U6-associated LSm accessory ribonucleoprotein complex
